Chromatin organisation > organelle machinery
Solanum lycopersicum, MapMan bin assignment (MapMan store resource 539)

Identifier: 12.7
Parent bin: Chromatin organisation
Child terms with annotated genes: Chromatin organisation > organelle machinery > SWI-B chromatin-remodeling complexes (3); Chromatin organisation > organelle machinery > plastid nucleoid-associated activities (1); Chromatin organisation > organelle machinery > DNA homeostasis (1)

Chromatin organisation > organelle machinery > SWI-B chromatin-remodeling complexes (3):
LOC101245505, LOC101253218, Solyc08g005590

Chromatin organisation > organelle machinery > plastid nucleoid-associated activities (1):
LOC101259105

Chromatin organisation > organelle machinery > DNA homeostasis (1):
LOC101265679
